MapMan bin: Carbohydrate metabolism > plastidial glycolysis > glyceraldehyde 3-phosphate dehydrogenase
Species: Glycine max
Database: MapMan bin assignment (MapMan store resource 533)
Identifier: 3.12.4
Parent bin: Carbohydrate metabolism > plastidial glycolysis

Genes assigned to this bin (2):
- LOC100789951 (glyceraldehyde-3-phosphate dehydrogenase GAPCP1, chloroplastic)
- LOC100804853 (glyceraldehyde-3-phosphate dehydrogenase GAPCP1, chloroplastic)
